Pyruvate metabolism in Clostridium lavalense NLAE zl G277
Subsystem of AGORA2 Clostridium lavalense NLAE zl G277, a genome-scale metabolic model of Clostridium lavalense NLAE zl G277, version 2.01. It holds 18 reactions and 44 genes.

1. aldehyde dehydrogenase (aminoacetaldehyde, nad[c]), EC 1.2.1.3
   Aminoacetaldehyde + Water + Nicotinamide adenine dinucleotide ⇌ Glycine + 2 proton + Nicotinamide adenine dinucleotide - reduced  (cytosol)
   Genes: BMY83_RS05885 or BMY83_RS20680
   MetaNetX MNXR27865

2. acetaldehyde dehydrogenase (acetylating), EC 1.2.1.10
   Acetaldehyde + Coenzyme A + Nicotinamide adenine dinucleotide ⇌ Acetyl-CoA + proton + Nicotinamide adenine dinucleotide - reduced  (cytosol)
   Genes: BMY83_RS12625 or BMY83_RS17250 or BMY83_RS09085 or BMY83_RS17190
   MetaNetX MNXR353

3. Acetyl-CoA:carbon-dioxide ligase (ADP-forming), EC 6.4.1.2
   Acetyl-CoA + Carboxybiotin-carboxyl-carrier protein → Holocarboxylase (biotin covalent bound to Lys residue of apoC) + Malonyl-CoA  (cytosol)
   Genes: BMY83_RS06340 and (BMY83_RS06340 or BMY83_RS09935)
   MetaNetX MNXR48676

4. Pyruvate-flavodoxin oxidoreductase (EC 1.2.7.-), EC 1.2.7.1
   Acetyl-CoA + Carbon dioxide + Reduced ferredoxin ⇌ Coenzyme A + Oxidized ferredoxin + proton + Pyruvate  (cytosol)
   Genes: BMY83_RS04750
   MetaNetX MNXR84837

5. pyruvate formate lyase, EC 2.3.1.54
   Coenzyme A + Pyruvate → Acetyl-CoA + Formate  (cytosol)
   Genes: (BMY83_RS17245 or BMY83_RS13605 or BMY83_RS16035 or BMY83_RS13600 or BMY83_RS21195 or BMY83_RS13865 or BMY83_RS22495) or (BMY83_RS22500 or BMY83_RS16040 or BMY83_RS13595 or BMY83_RS13875 or BMY83_RS13870 or BMY83_RS17240 or BMY83_RS21200)
   MetaNetX MNXR4175

6. phosphotransacetylase, EC 2.3.1.8
   Acetyl-CoA + hydrogenphosphate ⇌ Acetyl phosphate + Coenzyme A  (cytosol)
   Genes: BMY83_RS08030
   MetaNetX MNXR4502

7. acetate kinase, EC 2.7.2.1
   Acetate + ATP ⇌ Acetyl phosphate + ADP  (cytosol)
   Genes: BMY83_RS02115 or BMY83_RS20200
   MetaNetX MNXR390

8. acylphosphatase (2), EC 3.6.1.7
   Acetyl phosphate + Water → Acetate + proton + hydrogenphosphate  (cytosol)
   Genes: BMY83_RS11205
   MetaNetX MNXR461

9. alcohol dehydrogenase (glycerol), EC 1.1.1.1
   D-Glyceraldehyde + proton + Nicotinamide adenine dinucleotide - reduced ⇌ Glycerol + Nicotinamide adenine dinucleotide  (cytosol)
   Genes: BMY83_RS18240 or BMY83_RS07390 or BMY83_RS18245 or BMY83_RS09085 or BMY83_RS02390 or BMY83_RS04420 or BMY83_RS13655
   MetaNetX MNXR68334

10. alcohol dehydrogenase (butanol), EC 1.1.1.-
   butanol + Nicotinamide adenine dinucleotide ⇌ Butanal + proton + Nicotinamide adenine dinucleotide - reduced  (cytosol)
   Genes: unknown gene and BMY83_RS28650
   MetaNetX MNXR15352

11. Dihydroxyacetone phosphotransferase, EC 2.7.1.121
   glycerone + Phosphoenolpyruvate → Dihydroxyacetone phosphate + Pyruvate  (cytosol)
   Genes: BMY83_RS20405 or BMY83_RS20405 or BMY83_RS20400 or BMY83_RS20395
   MetaNetX MNXR1539

12. Methylglyoxal Synthase, EC 4.2.3.3
   Dihydroxyacetone phosphate → methylglyoxal + hydrogenphosphate  (cytosol)
   Genes: BMY83_RS01765 or BMY83_RS23445
   Rhea 17940; KEGG R01016; MetaNetX MNXR101551

13. Lactoylglutathione Lyase, EC 4.4.1.5
   Reduced glutathione + methylglyoxal → (R)-S-lactoylglutathionate(1-)  (cytosol)
   Genes: BMY83_RS00990
   Rhea 19072; KEGG R02530; MetaNetX MNXR100355

14. Hydroxyacylglutathione Hydrolase, EC 3.1.2.6
   Water + (R)-S-lactoylglutathionate(1-) → Reduced glutathione + proton + D-lactate  (cytosol)
   Genes: BMY83_RS09605
   Rhea 25248; KEGG R01736; MetaNetX MNXR100353

15. L-Lactate dehydrogenase, irreversible
   2 Ferricytochrome c + L-lactate → 2 Ferrocytochrome C + 2 proton + Pyruvate  (cytosol)
   Genes: BMY83_RS23595

16. L-Lactate dehydrogenase (ubiquinone), EC 1.1.2.3
   L-lactate + Ubiquinone-8 → Pyruvate + Ubiquinol-8  (cytosol)
   Genes: BMY83_RS23595
   MetaNetX MNXR55668

17. L-Lactate dehydrogenase (menaquinone), EC 1.1.2.3
   L-lactate + Menaquinone 8 → Menaquinol 8 + Pyruvate  (cytosol)
   Genes: BMY83_RS23595
   MetaNetX MNXR69304

18. Malic Enzyme (NADP), EC 1.1.1.40
   L-malate + Nicotinamide adenine dinucleotide phosphate → Carbon dioxide + Nicotinamide adenine dinucleotide phosphate - reduced + Pyruvate  (cytosol)
   Genes: BMY83_RS04040 or BMY83_RS10135
   Rhea 18256; KEGG R00216; MetaNetX MNXR101443

Genes: BMY83_RS05885, BMY83_RS20680, BMY83_RS12625, BMY83_RS17250, BMY83_RS09085, BMY83_RS17190, BMY83_RS06340, BMY83_RS09935, BMY83_RS02115, BMY83_RS20200, BMY83_RS11205, BMY83_RS18240, BMY83_RS07390, BMY83_RS18245, BMY83_RS02390, BMY83_RS04420, BMY83_RS13655, BMY83_RS28650, BMY83_RS20405, BMY83_RS20400, BMY83_RS20395, BMY83_RS09605, BMY83_RS00990, BMY83_RS23595, BMY83_RS04040, BMY83_RS10135, BMY83_RS01765, BMY83_RS23445, BMY83_RS17245, BMY83_RS13605, BMY83_RS16035, BMY83_RS13600, BMY83_RS21195, BMY83_RS13865, BMY83_RS22495, BMY83_RS22500, BMY83_RS16040, BMY83_RS13595, BMY83_RS13875, BMY83_RS13870, BMY83_RS17240, BMY83_RS21200, BMY83_RS04750, BMY83_RS08030